# Glycosphingolipid biosynthesis - globo and isoglobo series - Helicoverpa armigera (cotton bollworm)
KEGG pathway haw00603
Organism: Helicoverpa armigera (cotton bollworm) (Eukaryotes > Animals > Insects > Lepidoptera)
Projected from a reference pathway through KEGG orthologs, so not all of it need apply to this organism.
Class: Metabolism > Glycan biosynthesis and metabolism

## Reactions
- Lactosylceramide => Globotriaosylceramide. UDP-D-galactose + Lactosylceramide <=> UDP + Globotriaosylceramide (R05960, EC 2.4.1.228). Catalysed by lactosylceramide 4-alpha-galactosyltransferase: 110376528.
- Globoside => Globotriaosylceramide. H2O + Globoside <=> N-Acetyl-D-galactosamine + Globotriaosylceramide (R05963, EC 3.2.1.52). Catalysed by hexosaminidase: Hexo2 (110378367), Hexo1 (110384340), 110384543.
- Forssman antigen => Globoside. H2O + Forssman antigen <=> N-Acetyl-D-galactosamine + Globoside (R05966, EC 3.2.1.49). Catalysed by alpha-N-acetylgalactosaminidase: 110376691.
- Globoside => IV4-alpha-Gal-Gb4Cer. UDP-D-galactose + Globoside <=> UDP + IV4-alpha-Gal-Gb4Cer (R11376, EC 2.4.1.228). Catalysed by lactosylceramide 4-alpha-galactosyltransferase: 110376528.
- NORint => NOR2 antigen. UDP-D-galactose + NORint <=> UDP + NOR2 antigen (R11377, EC 2.4.1.228). Catalysed by lactosylceramide 4-alpha-galactosyltransferase: 110376528.
